A KEGG organism pathway
Organism: Yersinia fenwicki NZRM 4767
Derived from the reference map by orthology, which does not show that the pathway is active here.
Only part of this genome's gene assignments is listed here.

## Reaction sequence 1 (genes listed for only part of it)
Step 1: Acetyl-CoA + Oxaloacetate <=> Citrate. Reaction R00351.
Step 2: Citrate <=> cis-Aconitate. Citrate <=> cis-Aconitate + H2O (R01325, EC 4.2.1.3). Catalysed by aconitate hydratase 2 / 2-methylisocitrate dehydratase: acnB (ACF3VQ_17195).
Step 3: cis-Aconitate <=> Isocitrate. Isocitrate <=> cis-Aconitate + H2O (R01900, EC 4.2.1.3). Catalysed by aconitate hydratase 2 / 2-methylisocitrate dehydratase: acnB.
Step 4: Isocitrate => Glyoxylate. Isocitrate <=> Succinate + Glyoxylate (R00479, EC 4.1.3.1). Catalysed by isocitrate/methylisocitrate lyase: aceA (ACF3VQ_01490).
Step 5: Acetyl-CoA + Glyoxylate => (S)-Malate. Reaction R00472 or R00473 then R10612.
Step 6: (S)-Malate <=> Oxaloacetate. Reaction R00342.

## Further reactions
  (R)-Methylmalonyl-CoA <=> Succinyl-CoA (R00833, EC 5.4.99.2). Catalysed by methylmalonyl-CoA mutase: scpA (ACF3VQ_09565).
  Hydroxypyruvate => D-Glycerate. D-Glycerate + NAD+ <=> Hydroxypyruvate + NADH + H+ (R01388, EC 1.1.1.81). Catalysed by glyoxylate/hydroxypyruvate reductase: ghrA (ACF3VQ_11680).
  Hydroxypyruvate => D-Glycerate. D-Glycerate + NADP+ <=> Hydroxypyruvate + NADPH + H+ (R01392, EC 1.1.1.79, 1.1.1.81). Catalysed by glyoxylate/hydroxypyruvate reductase: ghrA.
  Glycine => Ammonia. Glycine + Tetrahydrofolate + NAD+ <=> 5,10-Methylenetetrahydrofolate + Ammonia + CO2 + NADH + H+ (R01221, EC 1.4.1.27). Catalysed by glycine cleavage system T protein (aminomethyltransferase): gcvT (ACF3VQ_03980).
  Glycolate <=> Glyoxylate. Glycolate + NADP+ <=> Glyoxylate + NADPH + H+ (R00465, EC 1.1.1.79). Catalysed by glyoxylate/hydroxypyruvate reductase: ghrA.
  Acetate => Acetyl-CoA. ATP + Acetate + CoA <=> AMP + Diphosphate + Acetyl-CoA (R00235, EC 6.2.1.1). Catalysed by acetyl-CoA synthetase: acs (ACF3VQ_19435).
  N-Formylderivatives => Formate. N-Formyl-L-glutamate + H2O <=> Formate + L-Glutamate (R00525, EC 3.5.1.68). Catalysed by N-formylglutamate deformylase: hutG (ACF3VQ_11870).
  N-Formylderivatives => Formate. 10-Formyltetrahydrofolate + H2O <=> Formate + Tetrahydrofolate (R00944, EC 3.5.1.10). Catalysed by formyltetrahydrofolate deformylase: purU (ACF3VQ_11210).

Name of this pathway: Glyoxylate and dicarboxylate metabolism - Yersinia fenwicki NZRM 4767
KEGG pathway yfe00630
Class: Metabolism > Carbohydrate metabolism

## Modules complete in this genome
  Glyoxylate cycle (M00012)
